16bestgem Heterosigma akashiwo: 6-hydroxymethyl-dihydropterin diphosphate biosynthesis III (Chlamydia)
Organism: Heterosigma akashiwo
3 reactions and 8 genes.

- 4 H2O + GTP => 2 phosphate + 2,5-diamino-6-(5-phospho-D-ribosylamino)pyrimidin-4(3H)-one + formate + 3 H+ in the cytosol. GTP 7,8-8,9-dihydrolase (pyrophosphate-forming), encoded by (H_akashiwo_Contig1805_5_1) or (H_akashiwo_Contig2005_4_1 and H_akashiwo_Contig95_2_1 and H_akashiwo_Contig66_12_1 and H_akashiwo_Contig1925_2_1) or (H_akashiwo_Contig73_34_1) or (H_akashiwo_Contig1054_3_1).
- D-erythro-7,8-dihydroneopterin => glycolaldehyde + 6-(hydroxymethyl)-7,8-dihydropterin in the cytosol. 2-Amino-4-hydroxy-6-(D-erythro-1,2,3-trihydroxypropyl)-7,8-, encoded by H_akashiwo_Contig1511_2_1.
- 6-(hydroxymethyl)-7,8-dihydropterin + ATP => H+ + (7,8-dihydropterin-6-yl)methyl diphosphate + AMP in the cytosol. ATP:2-amino-4-hydroxy-6-hydroxymethyl-7,8-dihydropteridine, encoded by H_akashiwo_Contig1511_2_1.